Pathway: D-Amino acid metabolism - Cronobacter turicensis
KEGG pathway ctu00470
Organism: Cronobacter turicensis (Prokaryotes > Bacteria > Enterobacteria > Cronobacter)
The steps and any description are KEGG's general ones. This genome's genes are matched to them by orthology.
Class: Metabolism > Metabolism of other amino acids

Reactions
L-Arginine <=> D-Arginine (R00567, EC 5.1.1.10). Catalysed by amino-acid racemase: ygeA (CTU_33960).
L-Alanine <=> D-Alanine (R00401, EC 5.1.1.1). Catalysed by alanine racemase: dadX (CTU_24600), alr (CTU_37620).
D-Alanine => D-Alanyl-D-alanine. ATP + 2 D-Alanine <=> ADP + Orthophosphate + D-Alanyl-D-alanine (R01150, EC 6.3.2.4). Catalysed by D-alanine-D-alanine ligase: ddlB (CTU_07250), ddlA (CTU_09540).
L-Glutamine <=> D-Glutamine (R00579, EC 5.1.1.10). Catalysed by amino-acid racemase: ygeA.
D-Glutamine => D-Glutamate. D-Glutamine + H2O <=> D-Glutamate + Ammonia (R01579, EC 3.5.1.2). Catalysed by glutaminase: glsA (CTU_21640).
D-Glutamate => UDP-N-acetylmuramoyl-L-alanyl-D-glutamate. ATP + UDP-N-acetylmuramoyl-L-alanine + D-Glutamate <=> ADP + Orthophosphate + UDP-N-acetylmuramoyl-L-alanyl-D-glutamate (R02783, EC 6.3.2.9). Catalysed by UDP-N-acetylmuramoylalanine--D-glutamate ligase: murD (CTU_07210).
N-Acetyl-D-glutamate <=> N-Acetyl-L-glutamate (R13097, EC 5.1.1.25). Catalysed by L-Ala-D/L-Glu epimerase / N-acetyl-D-glutamate racemase: ycjG (CTU_23010).
L-Glutamate <=> D-Glutamate (R00260, EC 5.1.1.3). Catalysed by glutamate racemase: murI (CTU_02020).
L-Serine <=> D-Serine (R00589, EC 5.1.1.10). Catalysed by amino-acid racemase: ygeA.
L-Ornithine <=> D-Ornithine (R00672, EC 5.1.1.10). Catalysed by amino-acid racemase: ygeA.
D-Phenylalanine => Phenylpyruvate. D-Phenylalanine + H2O + Quinone <=> Phenylpyruvate + Ammonia + Hydroquinone (R01374, EC 1.4.5.1). Catalysed by D-amino-acid dehydrogenase: dadA (CTU_24610).
L-Cysteine <=> D-Cysteine (R00903, EC 5.1.1.10). Catalysed by amino-acid racemase: ygeA.
D-Cysteine => Pyruvate. D-Cysteine + H2O <=> Hydrogen sulfide + Ammonia + Pyruvate (R01874, EC 4.4.1.15). Catalysed by D-cysteine desulfhydrase: dcyD (CTU_26220).
LL-2,6-Diaminoheptanedioate <=> meso-2,6-Diaminoheptanedioate (R02735, EC 5.1.1.7). Catalysed by diaminopimelate epimerase: dapF (CTU_02410).
meso-2,6-Diaminoheptanedioate => L-Lysine. meso-2,6-Diaminoheptanedioate <=> L-Lysine + CO2 (R00451, EC 4.1.1.20). Catalysed by diaminopimelate decarboxylase: lysA (CTU_33940).
L-Lysine <=> D-Lysine (R00460, EC 5.1.1.10). Catalysed by amino-acid racemase: ygeA.
